Organism: Homo sapiens

Predicted complexes listed under this subunit:
- [this subunit], DES, SYNC [hu.MAP2]
- NEFM, [this subunit], DES [hu.MAP2]
- NEFL, NEFM, [this subunit], DES, NES, INA, SPATA22, SYNC [hu.MAP2]
- NEFL, NEFM, [this subunit], NEFH, DES, NES, INA, SPATA22, XPNPEP3 [hu.MAP2]
- SYNM, NEFL, NEFM, [this subunit], NEFH, DES, NES, INA, SPATA22, SYNC, XPNPEP3 [hu.MAP2]

Subunit: VIM